Organism: Rostratula benghalensis. Proteins placed by automatic annotation (unreviewed entries).

Sub-pathway: dimethylallyl diphosphate from isopentenyl diphosphate
Step 1 of 1: isopentenyl-diphosphate Delta-isomerase (EC 5.3.3.2). Genes: Idi1 (ROSBEN_R02771, A0A7L0DDA3)
  isopentenyl diphosphate = dimethylallyl diphosphate [RHEA:23284]

Pathway: dimethylallyl diphosphate biosynthesis (isoprenoid biosynthesis) in Rostratula benghalensis.
